L-tyrosine biosynthesis in Streptomyces vinaceus

Class: Amino-acid biosynthesis. Proteins placed by automatic annotation (unreviewed entries).

Sub-pathway: (4-hydroxyphenyl)pyruvate from prephenate (NAD(+) route)
Step 1 of 1: prephenate dehydrogenase (EC 1.3.1.12). Genes: CP980_26005 (A0A5J6JEK4)
  prephenate + NAD(+) = 3-(4-hydroxyphenyl)pyruvate + CO2 + NADH [RHEA:13869]
